Cysteine and methionine metabolism - Kribbella sp. CA-293567
KEGG pathway kri00270
Organism: Kribbella sp. CA-293567 (Prokaryotes > Bacteria > Actinomycetota > Kribbella)
Derived from the reference map by orthology, which does not show that the pathway is active here.
Only part of this genome's gene assignments is listed here.
Class: Metabolism > Amino acid metabolism

Methionine degradation (module M00035, partly present)
1. L-Methionine => S-Adenosyl-L-methionine. Orthophosphate + Diphosphate + S-Adenosyl-L-methionine <=> ATP + L-Methionine + H2O (R00177, EC 2.5.1.6). Catalysed by S-adenosylmethionine synthetase: metK (OX958_14985).
2. S-Adenosyl-L-methionine => S-Adenosyl-L-homocysteine. S-Adenosyl-L-methionine + DNA cytosine <=> S-Adenosyl-L-homocysteine + 5-Methylcytosine in DNA (R04858, EC 2.1.1.37). Catalysed by DNA (cytosine-5)-methyltransferase 1: OX958_13710, OX958_28065.
3. S-Adenosyl-L-homocysteine => L-Homocysteine. S-Adenosyl-L-homocysteine + H2O <=> Adenosine + L-Homocysteine (R00192, EC 3.13.2.1). Catalysed by adenosylhomocysteinase: ahcY (OX958_28865).
4. L-Serine + L-Homocysteine => L-Cystathionine. Reaction R01290.

Further reactions
- 5'-Methylthioadenosine => S-Methyl-5-thio-D-ribose 1-phosphate. 5'-Methylthioadenosine + Orthophosphate <=> Adenine + S-Methyl-5-thio-D-ribose 1-phosphate (R01402, EC 2.4.2.28). Catalysed by purine-nucleoside/S-methyl-5'-thioadenosine phosphorylase / adenosine deaminase: pgeF (OX958_21630).
- 4-Phospho-L-aspartate => L-Aspartate 4-semialdehyde. L-Aspartate 4-semialdehyde + Orthophosphate + NADP+ <=> 4-Phospho-L-aspartate + NADPH + H+ (R02291, EC 1.2.1.11). Catalysed by aspartate-semialdehyde dehydrogenase: OX958_24690.
- L-Homoserine => O-Phospho-L-homoserine. ATP + L-Homoserine <=> ADP + O-Phospho-L-homoserine (R01771, EC 2.7.1.39). Catalysed by homoserine kinase: thrB (OX958_11480).
- L-Cystathionine => L-Homocysteine. L-Cystathionine + H2O <=> L-Homocysteine + Ammonia + Pyruvate (R01286, EC 4.4.1.13). Catalysed by cysteine-S-conjugate beta-lyase: OX958_15725.
- L-Homocysteine => L-Methionine. 5-Methyltetrahydrofolate + L-Homocysteine <=> Tetrahydrofolate + L-Methionine (R00946, EC 2.1.1.13). Catalysed by 5-methyltetrahydrofolate--homocysteine methyltransferase: metH (OX958_07725).
- L-Methionine => Methanethiol. L-Methionine + H2O <=> Methanethiol + Ammonia + 2-Oxobutanoate (R00654, EC 4.4.1.11). Catalysed by methionine-gamma-lyase: OX958_02315.
- L-Cysteine <=> Pyruvate. L-Cysteine + H2O <=> Hydrogen sulfide + Pyruvate + Ammonia (R00782, EC 4.4.1.13). Catalysed by cysteine-S-conjugate beta-lyase: OX958_15725.
- 3-Sulfino-L-alanine => 3-Sulfinylpyruvate. 3-Sulfino-L-alanine + 2-Oxoglutarate <=> 3-Sulfinylpyruvate + L-Glutamate (R02619, EC 2.6.1.1). Catalysed by aspartate aminotransferase: OX958_05915.
- Mercaptopyruvate => Pyruvate. Mercaptopyruvate + Thioredoxin <=> Hydrogen sulfide + Pyruvate + Thioredoxin disulfide (R03105, EC 2.8.1.2). Catalysed by thiosulfate/3-mercaptopyruvate sulfurtransferase: OX958_18555, OX958_32055.
- L-Cysteine <=> Mercaptopyruvate. L-Cysteine + 2-Oxoglutarate <=> Mercaptopyruvate + Glutamate (R00896, EC 2.6.1.1). Catalysed by aspartate aminotransferase: OX958_05915.
- L-Cysteate <=> 3-Sulfopyruvate. L-Cysteate + 2-Oxoglutarate <=> 3-Sulfopyruvate + L-Glutamate (R02433, EC 2.6.1.1). Catalysed by aspartate aminotransferase: OX958_05915.
- L-Cysteate => HSO3- + Pyruvate. L-Cysteate + H2O <=> Pyruvate + HSO3- + Ammonia (R07634, EC 4.4.1.25). Catalysed by L-cysteate sulfo-lyase: OX958_14275.
- L-Cystine => Thiocysteine. L-Cystine + H2O <=> Pyruvate + Ammonia + Thiocysteine (R02408, EC 4.4.1.13). Catalysed by cysteine-S-conjugate beta-lyase: OX958_15725.
- O-Phospho-L-serine <=> 3-Phosphonooxypyruvate. O-Phospho-L-serine + 2-Oxoglutarate <=> 3-Phosphonooxypyruvate + L-Glutamate (R04173, EC 2.6.1.52). Catalysed by phosphoserine aminotransferase: serC (OX958_07385).
- 3-Phosphonooxypyruvate <=> 3-Phospho-D-glycerate. 3-Phospho-D-glycerate + NAD+ <=> 3-Phosphonooxypyruvate + NADH + H+ (R01513, EC 1.1.1.95). Catalysed by D-3-phosphoglycerate dehydrogenase / 2-oxoglutarate reductase: serA (OX958_12330).
- D-Cysteate + H2O <=> Pyruvate + HSO3- + Ammonia (R13759). Catalysed by L-cysteate sulfo-lyase: OX958_14275.
